Carbohydrate-active enzymes of one genome, by CAZy family (locus or protein name [GenBank protein]).
Glycoside Hydrolases (GH) in 39 proteins; GlycosylTransferases (GT) in 43 proteins; Carbohydrate Esterases (CE) in 4 proteins; Carbohydrate-Binding Modules (CBM) in 4 proteins

GH1 (2): ABK905_11565 (AscB) [XBS71498.1]; ABK905_09575 [XBS71182.1]
GH3 (4): ABK905_13580 (fragment) [XBS67942.1]; ABK905_08450 (BglX) [XBS71025.1]; ABK905_21095 [XBS68993.1]; ABK905_13585 (fragment) [XBS67943.1]
GH8 (3): ABK905_17375 (fragment) [XBS68471.1]; ABK905_17380 (fragment) [XBS68472.1]; ABK905_25830 [XBS72016.1]
GH13 (1): ABK905_02365 [XBS70157.1]
GH15 (1): ABK905_02600 [XBS70192.1]
GH19 (3): ABK905_00375 (fragment) [XBS69881.1]; ABK905_00370 (fragment) [XBS69880.1]; ABK905_21340 (fragment) [XBS69024.1]
GH23 (3): ABK905_22015 (MltC) [XBS69120.1]; ABK905_19835 (MltF) [XBS68805.1]; ABK905_10205 [XBS71275.1]
GH24 (1): ABK905_09325 [XBS71143.1]
GH31 (1): ABK905_02820 (YicI) [XBS70229.1]
GH32 (2): ABK905_11305 (fragment) [XBS71461.1]; ABK905_11300 (fragment) [XBS71460.1]
GH37 (1): ABK905_26060 (TreF) [XBS69721.1]
GH42 (2): ABK905_01355 [XBS70011.1]; ABK905_12785 [XBS71684.1]
GH43 (1): ABK905_04980 [XBS70551.1]
GH88 (1): ABK905_06470 [XBS70759.1]
GH94 (2): ABK905_16525 (fragment) [XBS68343.1]; ABK905_16520 (fragment) [XBS68342.1]
GH102 (1): ABK905_21135 (MltA) [XBS68999.1]
GH103 (1): ABK905_12560 (MltB) [XBS71652.1]
GH127 (1): ABK905_02620 [XBS70195.1]
GH186 (2): ABK905_09585 [XBS71184.1]; ABK905_02665 [XBS70202.1]
GHnc (3): ABK905_03140 [XBS70277.1]; ABK905_22210 [XBS69155.1]; ABK905_09740 (MltG) [XBS71206.1]
GT2 (14): ABK905_17435 (BcsA) [XBS68481.1]; ABK905_11260 (fragment) [XBS71452.1]; ABK905_22715 (fragment) [XBS69239.1]; ABK905_00285 (fragment) [XBS69866.1]; ABK905_25800 (BcsA) [XBS69678.1]; ABK905_00295 [XBS69868.1]; ABK905_04515 [XBS70486.1]; ABK905_18240 [XBS68583.1]; ABK905_22815 (ArnC) [XBS69254.1]; ABK905_11265 (fragment) [XBS71453.1]; ABK905_22740 [XBS69244.1]; ABK905_00640 [XBS69926.1]; ABK905_17855 (fragment) [XBS68540.1]; ABK905_17860 [XBS68541.1]
GT4 (4): ABK905_00275 (fragment) [XBS69864.1]; ABK905_00650 [XBS69928.1]; ABK905_11255 (fragment) [XBS71451.1]; ABK905_00280 (fragment) [XBS69865.1]
GT5 (1): ABK905_24705 (GlgA) [XBS69532.1]
GT9 (4): ABK905_00690 (RfaC) [XBS69933.1]; ABK905_00675 [XBS69930.1]; ABK905_23350 [XBS69339.1]; ABK905_00695 (RfaF) [XBS69934.1]
GT30 (1): ABK905_00645 (WaaA) [XBS69927.1]
GT35 (2): ABK905_24700 (GlgP) [XBS69531.1]; ABK905_24650 (MalP) [XBS69523.1]
GT51 (2): ABK905_24510 (MrcA) [XBS69507.1]; ABK905_05180 (MrcB) [XBS70582.1]
GT56 (1): ABK905_24935 [XBS69561.1]
GT73 (1): ABK905_00685 [XBS69932.1]
GT81 (1): ABK905_16890 [XBS68400.1]
GT83 (1): ABK905_22800 (ArnT) [XBS69251.1]
GT84 (1): ABK905_16535 (fragment) [XBS68345.1]
GT84+GH189 (1): ABK905_16530 (fragment) [XBS68344.1]
GT119 (1): ABK905_04850 (FtsW) [XBS70530.1]
GT121 (1): ABK905_00680 (fragment) [XBS69931.1]
GT130 (2): ABK905_17845 (fragment) [XBS68538.1]; ABK905_17850 (fragment) [XBS68539.1]
GTnc (5): ABK905_18265 [XBS68588.1]; ABK905_11250 (fragment) [XBS71868.1]; ABK905_17815 [XBS68535.1]; ABK905_19880 (fragment) [XBS68812.1]; ABK905_15550 [XBS68216.1]
CE4 (1): ABK905_20745 (PuuE) [XBS68947.1]
CE9 (2): ABK905_21495 (NagA) [XBS69048.1]; ABK905_07805 (NagA) [XBS70940.1]
CE11 (1): ABK905_04885 (LpxC) [XBS70534.1]
CBM48+GH13 (2): ABK905_24715 (GlgX) [XBS72008.1]; ABK905_17115 (TreZ) [XBS68431.1]
CBM50 (2): ABK905_05430 (NlpD) [XBS71812.1]; ABK905_00915 [XBS69959.1]

This is Acerihabitans sp. KWT182.